MapMan bin: Protein homeostasis > autophagy > phagophore expansion > ATG8-binding cargo receptor activities > cargo receptor protein (ATI1/2)
Species: Marchantia polymorpha
Database: MapMan bin assignment (MapMan store resource 538)
Identifier: 19.3.3.1.1
Parent bin: Protein homeostasis > autophagy > phagophore expansion > ATG8-binding cargo receptor activities

Genes assigned to this bin (1):
- mapoly0022s0094
